Fatty acids biosynthesis in Shewanella oneidensis MR-1

Genome GCF_000146165.2 (Gammaproteobacteria); 14 of 15 orthologous groups present.

- AccA, Acetyl-CoA carboxylase alpha subunit (COG0825; EC 6.4.1.2): SO_RS03940 (WP_011071130.1, 1517 aa)
- AccB, Biotin carboxyl carrier protein (COG0511): SO_RS02045 (WP_011070783.1, 677 aa), SO_RS02435 (WP_011070854.1, 152 aa), SO_RS03940 (WP_011071130.1, 1517 aa)
- AccC, Biotin carboxylase (COG0439; EC 6.3.4.14): SO_RS15245 (WP_011073148.1, 412 aa)
- AccD, Acetyl-CoA carboxylase beta subunit (COG0777; EC 6.4.1.2): SO_RS03940 (WP_011071130.1, 1517 aa)
- FabD, Malonyl CoA-acyl carrier protein transacylase (COG0331; EC 2.3.1.39): SO_RS12860 (WP_011072712.1, 308 aa)
- FabH, 3-oxoacyl-[acyl-carrier-protein] synthase III (COG0332; EC 2.3.1.41;EC 2.3.1.180): SO_RS07995 (WP_011071874.1, 349 aa), SO_RS12865 (WP_011072713.1, 319 aa), SO_RS13235 (WP_011072771.1, 354 aa), SO_RS13450 (WP_011072810.1, 373 aa)
- FabG, 3-oxoacyl-[acyl-carrier-protein] reductase (COG1028; EC 1.1.1.100): SO_RS03635 (WP_011071075.1, 239 aa), SO_RS07770 (WP_011071833.1, 252 aa), SO_RS08655 (WP_011071985.1, 201 aa), SO_RS08830 (WP_011072013.1, 310 aa), SO_RS10990 (WP_011072376.1, 275 aa), SO_RS12855 (WP_011072711.1, 248 aa), SO_RS13040 (WP_011072743.1, 249 aa), SO_RS13610 (WP_011072839.1, 245 aa), SO_RS15235 (WP_011073146.1, 244 aa), SO_RS19320 (WP_011073860.1, 236 aa), SO_RS20355 (WP_011074036.1, 241 aa)
- FabA, 3-hydroxymyristoyl/3-hydroxydecanoyl-[acyl carrier protein] dehydratase (COG0764; EC 4.2.1.59): SO_RS07385 (WP_172966575.1, 1959 aa), SO_RS07575 (WP_011071795.1, 154 aa), SO_RS08550 (WP_011071970.1, 171 aa), SO_RS20305 (WP_011074026.1, 124 aa)
- FabB, 3-oxoacyl-[acyl-carrier-protein] synthase (COG0304; EC 2.3.1.41): SO_RS12845 (WP_011072710.1, 412 aa), SO_RS14255 (WP_164925736.1, 403 aa), SO_RS20345 (WP_011074034.1, 405 aa), SO_RS20360 (WP_011074037.1, 420 aa)
- PaaJ, Acetyl-CoA acetyltransferase (COG0183; EC 2.3.1.9): SO_RS00100 (WP_011070436.1, 387 aa), SO_RS07740 (WP_011071827.1, 396 aa), SO_RS14325 (WP_011072986.1, 436 aa)
- FadB, 3-hydroxyacyl-CoA dehydrogenase (COG1250; EC 1.1.1.35): SO_RS00105 (WP_011070437.1, 716 aa), SO_RS14320 (WP_011072985.1, 705 aa)
- CaiD, Enoyl-CoA hydratase/carnithine racemase (COG1024; EC 4.2.1.17;EC 4.2.1.149): SO_RS00105 (WP_011070437.1, 716 aa), SO_RS02720 (WP_011070911.1, 268 aa), SO_RS07755 (WP_011071830.1, 257 aa), SO_RS07760 (WP_011071831.1, 383 aa), SO_RS08765 (WP_011072002.1, 288 aa), SO_RS14320 (WP_011072985.1, 705 aa), SO_RS18195 (WP_011073654.1, 245 aa)
- CaiA, Acyl-CoA dehydrogenase (COG1960; EC 1.3.99.-): SO_RS07750 (WP_011071829.1, 385 aa), SO_RS08775 (WP_011072004.1, 389 aa), SO_RS10980 (WP_011072374.1, 585 aa), SO_RS11435 (WP_011072457.1, 759 aa), SO_RS11670 (WP_011072493.1, 815 aa), SO_RS12820 (WP_011072705.1, 596 aa)
- AcpP, Acyl carrier protein (COG0236): SO_RS07395 (WP_011071759.1, 2531 aa), SO_RS12850 (WP_006081231.1, 77 aa), SO_RS20285 (WP_011074022.1, 84 aa), SO_RS20290 (WP_011074023.1, 82 aa)
Not found in this genome: FabI (COG0623)
